MapMan bin: Photosynthesis > photophosphorylation > photosystem I > PS-I complex > component PsaO
Species: Cyanidioschyzon merolae
Database: MapMan bin assignment (Mercator4 X4, Ensembl Plants 39)
Identifier: 1.1.4.2.15
Parent bin: Photosynthesis > photophosphorylation > photosystem I > PS-I complex

Genes assigned to this bin (1):
- CYME_CMP086C (hypothetical protein, conserved)
